Organism: Pseudovibrio denitrificans. Proteins placed by automatic annotation (unreviewed entries).

Sub-pathway: L-homocysteine from S-adenosyl-L-homocysteine
Step 1 of 1: adenosylhomocysteinase (EC 3.13.2.1). Genes: ahcY (SAMN05444141_103628, A0A1I7B4L9)
  S-adenosyl-L-homocysteine + H2O = L-homocysteine + adenosine [RHEA:21708]

Pathway: L-homocysteine biosynthesis (amino-acid biosynthesis) in Pseudovibrio denitrificans.
